Organism: Mesobacillus zeae. Proteins placed by automatic annotation (unreviewed entries).

Sub-pathway: D-alanine from L-alanine
Step 1 of 1: alanine racemase (EC 5.1.1.1). Genes: alr (D1970_13150, A0A398B604)
  L-alanine = D-alanine [RHEA:20249]

Pathway: D-alanine biosynthesis (amino-acid biosynthesis) in Mesobacillus zeae.
